Sall3
Organism: Rattus norvegicus (translated from human by orthology)
Evidence: text mining, prediction, high-throughput screens or automatic expansion of pathway diagrams; not curated as such by hand
Identifier: D4A024

Text-mined or predicted regulation:
A6JXQ3 represses transcription of Sall3 [GEREDB; PMID 20505821]
Hoxa13 represses transcription of Sall3 [GEREDB; PMID 19168674]
Hoxd13 represses transcription of Sall3 [GEREDB; PMID 19168674]
Sall3 induces transcription of Sall3 [ExTRI; PMID 22128185]
Transcription factors without a cited paper, each regulates transcription of Sall3: A0A8I5ZMQ8, A6IHU9, Egr1, Esr1, Fos, Foxa1, Gata3, Prdm14, Runx1, Tfap2c [PAZAR, DoRothEA confidence D]; A6HL66 [ReMap, DoRothEA confidence D]